Complex: Predicted complex CPNE5-CPNE9-RAD54B
Organism: Homo sapiens
Complex Portal accession: CPX-11104

Components:
- CPNE9 (Copine-9, UniProt Q8IYJ1)
- CPNE5 (Copine-5, UniProt Q9HCH3)
- RAD54B (DNA repair and recombination protein RAD54B, UniProt Q9Y620)

hu.MAP: huMAP3_10954.1
Evidence: machine learning method evidence used in automatic assertion (ECO:0008004)